Organism: Nonomuraea aridisoli. Proteins placed by automatic annotation (unreviewed entries).

Sub-pathway: prephenate from chorismate
Step 1 of 1: chorismate mutase (EC 5.4.99.5). Genes: C1J01_19535 (A0A2W2E2V5)
  chorismate = prephenate [RHEA:13897]

Not placed at a step:
Other members. Genes: C1J01_18190 (A0A2W2FQL9)

Pathway: prephenate biosynthesis (metabolic intermediate biosynthesis) in Nonomuraea aridisoli.
